Protoporphyrin-IX biosynthesis in Kordiimonas lacus

Class: Porphyrin-containing compound metabolism. Proteins placed by automatic annotation (unreviewed entries).

Sub-pathway: 5-aminolevulinate from glycine
Step 1 of 1: 5-aminolevulinate synthase (EC 2.3.1.37). Genes: SAMN04488071_0969 (A0A1G6W438)
  succinyl-CoA + glycine + H(+) = 5-aminolevulinate + CO2 + CoA [RHEA:12921]

Sub-pathway: coproporphyrinogen-III from 5-aminolevulinate
Step 1 of 4: porphobilinogen synthase (EC 4.2.1.24). Genes: SAMN04488071_0967 (A0A1G6W3H6)
  2 5-aminolevulinate = porphobilinogen + 2 H2O + H(+) [RHEA:24064]
Step 2 of 4: hydroxymethylbilane synthase (EC 2.5.1.61). Genes: hemC (SAMN04488071_0081, A0A1G6T364)
  4 porphobilinogen + H2O = hydroxymethylbilane + 4 NH4(+) [RHEA:13185]
Step 4 of 4: uroporphyrinogen decarboxylase (EC 4.1.1.37). Genes: hemE (SAMN04488071_0277, A0A1G6TLC6)
  uroporphyrinogen III + 4 H(+) = coproporphyrinogen III + 4 CO2 [RHEA:19865]

Sub-pathway: protoporphyrinogen-IX from coproporphyrinogen-III (AdoMet route)
Step 1 of 1: coproporphyrinogen dehydrogenase (EC 1.3.98.3). Genes: SAMN04488071_1792 (A0A1G6ZFG8)
  coproporphyrinogen III + 2 S-adenosyl-L-methionine = protoporphyrinogen IX + 2 5'-deoxyadenosine + 2 L-methionine + 2 CO2 [RHEA:15425]

Sub-pathway: protoporphyrin-IX from protoporphyrinogen-IX
Step 1 of 1. Genes: SAMN04488071_0278 (A0A1G6TLK1)
  protoporphyrinogen IX + 3 A = protoporphyrin IX + 3 AH2 [RHEA:62000]
